Mitophagy - animal - Babylonia areolata (ivory shell)
KEGG pathway barl04137
Organism: Babylonia areolata (ivory shell) (Eukaryotes > Animals > other Protostomes > Mollusks)
Derived from the reference map by orthology, which does not show that the pathway is active here.
Only part of this genome's gene assignments is listed here.
Class: Cellular Processes > Transport and catabolism

## Interactions and regulation (reference wiring, genes placed by orthology)
  143300736 [AMFR] activates the complex of 143296117 [RP-S27Ae]/143283904 [UBB_C] + 143287652 [MFN2] group (143287652 [MFN2], 143299407 [RHOT1], 143282307 [FKBP8], 143277650 [TOM70]) by ubiquitination.
  The complex of 143287723 [PINK1] + 143291694 [TOM40] + 143277650 [TOM70] + 143295804 [TOM20] + 143293769 [TOM7] activates 143282192 [ARIH1].
  The complex of 143287723 [PINK1] + 143291694 [TOM40] + 143277650 [TOM70] + 143295804 [TOM20] + 143293769 [TOM7] activates 143278337 [PARK2] by phosphorylation.
  143282192 [ARIH1] activates the complex of 143296117 [RP-S27Ae]/143283904 [UBB_C] + 143287652 [MFN2] group by ubiquitination.
  143278337 [PARK2] activates the complex of 143296117 [RP-S27Ae]/143283904 [UBB_C] + 143287652 [MFN2] group by ubiquitination.
  143278337 [PARK2] inhibits 143287652 [MFN2].
  143284656 [HUWE1] activates the complex of 143296117 [RP-S27Ae]/143283904 [UBB_C] + 143287652 [MFN2] group by ubiquitination.
  143302203 [MUL1] activates the complex of 143296117 [RP-S27Ae]/143283904 [UBB_C] + 143287652 [MFN2] group by ubiquitination.
  143284703 [TBK1] activates 143299229 [SQSTM1] by phosphorylation.
  143299229 [SQSTM1] binds 143287023 [MAP1LC].
  143278159 [USP8] activates 143278337 [PARK2].
  143299924 [USP15] inhibits 143287652 [MFN2] group.
  143287652 [MFN2] group binds 143299229 [SQSTM1].
  143288625 [USP30] inhibits 143287652 [MFN2] group.
  143289932 [CSNK2B] inhibits 143275574 [FUNDC1] by phosphorylation.
  143275574 [FUNDC1] binds 143287023 [MAP1LC].
  143288278 [PGAM5] inhibits 143275574 [FUNDC1] by dephosphorylation.
  143293504 [BNIP3] binds 143287023 [MAP1LC].
  143282307 [FKBP8] binds 143287023 [MAP1LC].
  143302203 [MUL1] binds 143287023 [MAP1LC].
  143287703 [PHB2] binds 143287023 [MAP1LC].
  143280806 [HIF1A] induces expression of 143293504 [BNIP3].
  143288645 [RABGEF1] activates 143292962 [RAB5B].
  The complex of 143284863 [MON1] + 143290237 [CCZ1] activates 143284908 [RAB7A].
  143278337 [PARK2] indirectly activates 143299377 [MITF].

## Genes
  143296117: ubiquitin-small subunit ribosomal protein S27Ae [K02977]
  143289932: casein kinase II subunit beta [K03115]
  143282775: mitogen-activated protein kinase 8/9/10 (c-Jun N-terminal kinase) [K04440; EC 2.7.11.24]
  143278337: E3 ubiquitin-protein ligase parkin-like [K04556; EC 2.3.2.31]
  143284703: serine/threonine-protein kinase TBK1-like [K05410; EC 2.7.11.10]
  143287723: PTEN induced putative kinase 1 [K05688; EC 2.7.11.1]
  143287652: mitofusin 2 [K06030; EC 3.6.5.-]
  143299407: mitochondrial Rho GTPase 1 [K07870; EC 3.6.5.-]
  143292962: ras-related protein Rab-5C-like [K07888]
  143284908: ras-related protein Rab-7a [K07897; EC 3.6.5.2]
  143280806: hypoxia-inducible factor 1 alpha [K08268]
  143283904: polyubiquitin-C [K08770]
  143293406: eukaryotic translation initiation factor 2-alpha kinase 3 [K08860; EC 2.7.11.1]
  143299377: microphthalmia-associated transcription factor [K09455]
  143282307: FK506-binding protein 8 [K09574; EC 5.2.1.8]
  143287023: microtubule-associated protein 1 light chain 3 alpha-like [K10435]
  143284656: E3 ubiquitin-protein ligase HUWE1 [K10592; EC 2.3.2.26]
  143300736: E3 ubiquitin-protein ligase AMFR [K10636; EC 2.3.2.36]
  143291694: mitochondrial import receptor subunit TOM40 [K11518]
  143278159: ubiquitin carboxyl-terminal hydrolase 8 [K11839; EC 3.4.19.12]
  143288625: ubiquitin carboxyl-terminal hydrolase 30 [K11851; EC 3.4.19.12]
  143282192: ariadne-1 [K11968; EC 2.3.2.31]
  143299229: sequestosome 1 [K14381]
  143293504: BCL2/adenovirus E1B 19 kDa protein-interacting protein 3 [K15464]
  143288278: serine/threonine-protein phosphatase PGAM5 [K15637; EC 3.1.3.16]
  143302203: mitochondrial ubiquitin ligase activator of NFKB 1-like [K15688; EC 2.3.2.27]
  143287703: prohibitin 2 [K17081]
  143277650: mitochondrial import receptor subunit TOM70 [K17768]
  143295804: mitochondrial import receptor subunit TOM20 [K17770]
  143293769: mitochondrial import receptor subunit TOM7 [K17771]
  143296558: autophagy-related protein 9 [K17907]
  143275574: FUN14 domain-containing protein 1 [K17986]
  143288645: Rab5 GDP/GTP exchange factor [K20131]
  143284863: vacuolar fusion protein MON1 [K20195]
  143299924: ubiquitin carboxyl-terminal hydrolase 15 [K21343; EC 3.4.19.12]
  143290237: vacuolar fusion protein CCZ1, animal type [K27045]
